D-glycero-D-manno-heptose 7-phosphate biosynthesis in Klebsiella indica

Class: Carbohydrate biosynthesis. Proteins placed by automatic annotation (unreviewed entries).

Sub-pathway: D-glycero-alpha-D-manno-heptose 7-phosphate and D-glycero-beta-D-manno-heptose 7-phosphate from sedoheptulose 7-phosphate
Step 1 of 1: D-sedoheptulose-7-phosphate isomerase (EC 5.3.1.28). Genes: lpcA (FE839_22625, A0A5R9L9R5)
  2 D-sedoheptulose 7-phosphate = D-glycero-alpha-D-manno-heptose 7-phosphate + D-glycero-beta-D-manno-heptose 7-phosphate [RHEA:27489]
